Regulon: Jcr4S00344.40 targets (part 3 of 3)
Species: Jatropha curcas
Database: PlantRegMap
Method: promoter scan with the factor's binding motif, no further support

Genes with the motif in their promoter, continued:
Jcr4U29303.10, Jcr4S28260.20, Jcr4S06137.10, Jcr4S16521.20, Jcr4S28665.30, Jcr4S03850.30, Jcr4S27412.20, Jcr4S08015.10, Jcr4S04006.10, Jcr4S16088.10, Jcr4S08087.20, Jcr4U34438.10, Jcr4S12588.10, Jcr4S00198.130, Jcr4S00218.120, Jcr4S04198.20, Jcr4S17590.10, Jcr4S00874.80, Jcr4S03557.30, Jcr4S11445.10, Jcr4S03458.30, Jcr4S05779.30, Jcr4S08000.20, Jcr4S11565.10, Jcr4S00012.120,
Jcr4S00695.40, Jcr4S04344.60, Jcr4S01987.10, Jcr4S00836.30, Jcr4S19160.10, Jcr4S09843.20, Jcr4S00247.110, Jcr4S11114.10, Jcr4S11172.10, Jcr4S26005.10, Jcr4S01203.20, Jcr4S03847.60, Jcr4S01944.80, Jcr4S06522.20, Jcr4S26244.10, Jcr4S10529.10, Jcr4S18470.10, Jcr4S00122.150, Jcr4S00408.90, Jcr4S11205.40, Jcr4S00537.60, Jcr4S09622.50, Jcr4S07425.20, Jcr4S01567.40, Jcr4S21260.40,
Jcr4S20365.20, Jcr4S05643.40, Jcr4S07223.40, Jcr4S20635.20, Jcr4S09376.30, Jcr4S12776.10, Jcr4U31689.10, Jcr4S07955.20, Jcr4S14027.10, Jcr4S18701.10, Jcr4S01622.30, Jcr4S07377.40, Jcr4S18854.10, Jcr4S01936.10, Jcr4S03002.10, Jcr4S00013.150, Jcr4S11190.30, Jcr4U30921.20, Jcr4S22547.10, Jcr4S06016.10, Jcr4S04446.20, Jcr4U29152.10, Jcr4S01752.90, Jcr4S28314.20, Jcr4S00072.110,
Jcr4S00772.20, Jcr4S00768.80, Jcr4U31021.50, Jcr4S16055.10, Jcr4U28760.10, Jcr4S06975.40, Jcr4S09826.10, Jcr4S00215.50, Jcr4S26403.30, Jcr4S04031.10, Jcr4S02037.20, Jcr4S00044.10, Jcr4U33751.10, Jcr4S26674.10, Jcr4S24519.10, Jcr4S01654.30, Jcr4U34314.10, Jcr4S00125.10, Jcr4S00001.230, Jcr4S17040.20, Jcr4S02712.70, Jcr4S00030.120, Jcr4S28245.10, Jcr4S03160.20, Jcr4S01805.40,
Jcr4S28474.10, Jcr4S02534.10, Jcr4U29244.10, Jcr4S15371.10, Jcr4S02230.40, Jcr4S00948.50, Jcr4S02279.10, Jcr4S01752.130, Jcr4S03394.10, Jcr4S04393.20, Jcr4S00307.10, Jcr4S26248.10, Jcr4S00708.40, Jcr4S26600.30, Jcr4S00458.180, Jcr4S13516.30, Jcr4S02543.20, Jcr4S16087.10, Jcr4S01077.20, Jcr4S00137.160, Jcr4S06534.10, Jcr4S21263.10, Jcr4S11221.10, Jcr4U33302.10, Jcr4S05943.60,
Jcr4S05465.10, Jcr4S06457.30, Jcr4S03805.10, Jcr4U29476.10, Jcr4S02014.10, Jcr4S14520.20, Jcr4S00737.90, Jcr4S00386.70, Jcr4S12596.10, Jcr4S02229.10, Jcr4S00720.20, Jcr4S20229.20, Jcr4S01679.90, Jcr4S27063.10, Jcr4S01731.10, Jcr4S00803.20, Jcr4S01003.120, Jcr4S10927.30, Jcr4S20279.20, Jcr4S00689.10, Jcr4S26833.10, Jcr4S15788.10, Jcr4S10442.10, Jcr4S13712.30, Jcr4S03039.30,
Jcr4S00016.10, Jcr4S01141.30, Jcr4S04797.40, Jcr4S01127.50, Jcr4S21330.30, Jcr4S00695.30, Jcr4S27028.20, Jcr4S00385.110, Jcr4S00149.40, Jcr4S14203.10, Jcr4U33552.10, Jcr4S01237.100, Jcr4S06208.30, Jcr4U29086.10, Jcr4S06860.20, Jcr4S00889.80, Jcr4S04156.10, Jcr4S01392.20, Jcr4S00025.220, Jcr4S03043.60, Jcr4S24804.10, Jcr4S02654.10, Jcr4S04705.10, Jcr4S02765.10, Jcr4S01788.40,
Jcr4S11401.20, Jcr4S01359.10, Jcr4S13619.20, Jcr4S03116.10, Jcr4S03681.40, Jcr4S26862.20, Jcr4S13810.20, Jcr4S00002.390, Jcr4U34322.10, Jcr4S00360.40, Jcr4S00126.10, Jcr4S13058.40, Jcr4S27030.10, Jcr4S11965.20, Jcr4S25900.20, Jcr4S05776.10, Jcr4S00408.10, Jcr4S26844.10, Jcr4S01424.10, Jcr4S05048.10, Jcr4U34375.10, Jcr4S02481.40, Jcr4S00799.10, Jcr4S05484.10, Jcr4U35844.10,
Jcr4S00880.20, Jcr4S01019.30, Jcr4U34300.10, Jcr4S16789.10, Jcr4S01234.60, Jcr4S06751.30, Jcr4S24621.10, Jcr4S00136.20, Jcr4S10509.40, Jcr4S08176.40, Jcr4S01818.90, Jcr4S13905.40, Jcr4S03467.20, Jcr4S08043.10, Jcr4U30617.10, Jcr4S09472.40, Jcr4S00002.250, Jcr4U30668.10, Jcr4S00844.20, Jcr4S00003.340, Jcr4S07191.20, Jcr4S10796.30, Jcr4S16891.10, Jcr4U29196.20, Jcr4S22460.10,
Jcr4S02131.20, Jcr4S00599.80, Jcr4S28398.10, Jcr4S02144.10, Jcr4S02838.60, Jcr4U29883.20, Jcr4S20292.10, Jcr4S03522.10, Jcr4S02750.50, Jcr4S08473.50, Jcr4S02081.60, Jcr4S05662.40, Jcr4S00008.270, Jcr4S24365.10, Jcr4S00007.310, Jcr4S11533.40, Jcr4S03384.70, Jcr4S01997.60, Jcr4S07413.10, Jcr4S09496.40, Jcr4U35194.10, Jcr4S00323.50, Jcr4U30777.10, Jcr4S10488.10, Jcr4S01152.30,
Jcr4S00481.70, Jcr4S20721.10, Jcr4S12999.20, Jcr4S24693.10, Jcr4S00917.10, Jcr4S27345.10, Jcr4S00542.60, Jcr4S05441.10, Jcr4S06889.30, Jcr4S01927.30, Jcr4S01988.20, Jcr4S20484.10, Jcr4S25791.20, Jcr4S00472.140, Jcr4S24374.10, Jcr4U29419.20, Jcr4S13695.20, Jcr4S23079.20, Jcr4S07154.30, Jcr4S23761.10, Jcr4S12254.20, Jcr4S25334.10, Jcr4S16070.10, Jcr4S16519.10, Jcr4S02083.20,
Jcr4S00173.60, Jcr4S28157.10, Jcr4S13220.20, Jcr4S00715.60, Jcr4S03169.10, Jcr4S01764.50, Jcr4S07134.10, Jcr4S04197.20, Jcr4S25920.10, Jcr4S02571.30, Jcr4S21493.30, Jcr4S00545.10, Jcr4S03824.30, Jcr4S03635.60, Jcr4S05123.20, Jcr4U36604.10, Jcr4S27172.20, Jcr4S14350.10, Jcr4S07793.20, Jcr4S00112.180, Jcr4S15438.10, Jcr4S09348.50, Jcr4S08012.20, Jcr4S00149.30, Jcr4S16146.20,
Jcr4S06661.20, Jcr4S04872.30, Jcr4S16026.20, Jcr4S20810.10, Jcr4U35529.10, Jcr4S26685.10, Jcr4S15415.10, Jcr4S10859.10, Jcr4S03776.60, Jcr4S16997.30, Jcr4S23164.10, Jcr4S00322.20, Jcr4S00038.180, Jcr4S05442.20, Jcr4U35651.20, Jcr4U28949.20, Jcr4S19553.20, Jcr4U31003.10, Jcr4S15422.10, Jcr4S03651.40, Jcr4S02039.50, Jcr4S00529.40, Jcr4S02445.40, Jcr4S02301.20, Jcr4S03043.30,
Jcr4S04864.10, Jcr4S01735.10, Jcr4S03859.20, Jcr4U31241.10, Jcr4S16896.10, Jcr4S00238.10, Jcr4S25961.10, Jcr4S13851.30, Jcr4S08331.30, Jcr4S00213.70, Jcr4U34383.10, Jcr4S09848.10, Jcr4S09806.40, Jcr4S05058.10, Jcr4S03221.10, Jcr4S02711.40, Jcr4S00344.20, Jcr4U29713.10, Jcr4S00279.130, Jcr4S00039.110, Jcr4S01563.30, Jcr4S18001.20, Jcr4S05041.20, Jcr4S07215.60, Jcr4S27083.10,
Jcr4S28341.40, Jcr4S09390.30, Jcr4S09606.20, Jcr4S00079.130, Jcr4S00247.130, Jcr4S00552.150, Jcr4S00067.210, Jcr4S00674.20, Jcr4U32333.10, Jcr4S10428.10, Jcr4S00861.20, Jcr4S24576.10, Jcr4U31494.10, Jcr4S00390.30, Jcr4S26831.10, Jcr4S00704.60, Jcr4S05417.30, Jcr4S10793.30, Jcr4S00940.30, Jcr4S02320.60, Jcr4S12883.20, Jcr4S25240.10, Jcr4S00752.50, Jcr4S01808.30, Jcr4U31847.10,
Jcr4S04248.60, Jcr4S05497.20, Jcr4S07155.40, Jcr4S04399.10, Jcr4S08770.10, Jcr4S04326.20, Jcr4U35762.10, Jcr4S03297.30, Jcr4U34707.10, Jcr4S00805.80, Jcr4S14809.10, Jcr4S05964.40, Jcr4S20278.10, Jcr4S16387.30, Jcr4S03632.20, Jcr4S04942.20, Jcr4S27638.10, Jcr4S09807.10, Jcr4S02313.30, Jcr4U29883.10, Jcr4S01266.60, Jcr4S09797.20, Jcr4S00006.60, Jcr4S06311.20, Jcr4S04332.20,
Jcr4S02709.10, Jcr4S21294.30, Jcr4S04538.50, Jcr4S09496.50, Jcr4S05206.20, Jcr4S00387.180, Jcr4S01009.20, Jcr4S10919.10, Jcr4S02476.10, Jcr4S03520.20, Jcr4S03491.20, Jcr4S19432.20, Jcr4S05799.20, Jcr4S07874.10, Jcr4S08923.10, Jcr4S06868.30, Jcr4S09721.40, Jcr4S08836.10, Jcr4S23770.10, Jcr4U30979.20, Jcr4S01284.60, Jcr4S05166.20, Jcr4S19966.20, Jcr4S08973.20, Jcr4S14270.10,
Jcr4S00904.90, Jcr4S05434.30, Jcr4U34567.10, Jcr4S19847.10, Jcr4S05162.10, Jcr4S00493.10, Jcr4U29710.10, Jcr4S01288.40, Jcr4S00304.20, Jcr4S00058.30, Jcr4S23191.10, Jcr4S01051.60, Jcr4S17586.10, Jcr4S00269.30, Jcr4U31752.10, Jcr4S08435.20, Jcr4S22017.20, Jcr4S17840.10, Jcr4S00672.10, Jcr4S14702.10, Jcr4S16812.20, Jcr4S01833.30, Jcr4U29214.10, Jcr4S06334.10, Jcr4S06351.40,
Jcr4S00468.140, Jcr4S26697.20, Jcr4S00844.30, Jcr4S05689.10, Jcr4S01779.20, Jcr4S14729.20, Jcr4S00221.40, Jcr4S01796.50, Jcr4S14868.20, Jcr4S27539.40, Jcr4S03566.10, Jcr4U31035.10, Jcr4S01717.10, Jcr4S06286.20, Jcr4U33225.10, Jcr4S13722.10, Jcr4S02275.60, Jcr4S04126.30, Jcr4S09689.30, Jcr4S19926.10, Jcr4S01794.20, Jcr4U31974.10, Jcr4S05602.20, Jcr4S22115.10, Jcr4S15179.10,
Jcr4U28974.30, Jcr4S04719.10, Jcr4S02532.40, Jcr4S01752.120, Jcr4S00249.110, Jcr4S00680.120, Jcr4S07530.20, Jcr4S01156.50, Jcr4S19481.10, Jcr4S01124.80, Jcr4S00452.60, Jcr4S00706.70, Jcr4S05466.40, Jcr4S06718.40, Jcr4S03266.20, Jcr4S23559.10, Jcr4S20187.10, Jcr4S01580.20, Jcr4U30996.10, Jcr4S00181.10, Jcr4S05532.60, Jcr4S00773.10, Jcr4S20424.10, Jcr4S01382.30, Jcr4S10773.10,
Jcr4S16579.20, Jcr4S27271.10, Jcr4S00126.30, Jcr4S21129.10, Jcr4S01195.50, Jcr4S00118.30, Jcr4S13170.40, Jcr4S24442.10, Jcr4S10823.30, Jcr4S03304.20, Jcr4S00113.160, Jcr4S00886.10, Jcr4S09882.10, Jcr4S06784.50, Jcr4S08126.50, Jcr4U30279.10, Jcr4S00575.70, Jcr4S16748.20, Jcr4S26888.20, Jcr4S15339.20, Jcr4U29015.20, Jcr4S04315.10, Jcr4S09397.40, Jcr4S15651.20, Jcr4S08052.20,
Jcr4S04545.10, Jcr4S00079.30, Jcr4S00091.190, Jcr4U33413.20, Jcr4S08000.10, Jcr4S27054.20, Jcr4U33343.10, Jcr4S00031.100, Jcr4S00102.110, Jcr4S00007.330, Jcr4S02892.10, Jcr4S17776.10, Jcr4U28999.20, Jcr4S19857.10, Jcr4S04338.10, Jcr4S07011.30, Jcr4S17606.20, Jcr4S01758.50, Jcr4S03147.20, Jcr4S16080.20, Jcr4U29213.20, Jcr4U34177.10, Jcr4S02650.30, Jcr4U31046.10, Jcr4S00017.220,
Jcr4S19260.20, Jcr4S14503.10, Jcr4S20338.20, Jcr4S02995.30, Jcr4S00535.50, Jcr4S07031.10, Jcr4S00005.300, Jcr4S00511.30, Jcr4S20118.20, Jcr4S00356.50, Jcr4U32071.10, Jcr4S00609.70, Jcr4S04977.40, Jcr4S00387.30, Jcr4S01221.130, Jcr4S00005.180, Jcr4S01235.50, Jcr4U33047.10, Jcr4S02350.30, Jcr4S16567.10, Jcr4S00570.90, Jcr4S01853.40, Jcr4U33219.10, Jcr4S01655.10, Jcr4S14856.20,
Jcr4S17768.20, Jcr4S02256.80, Jcr4S15458.10, Jcr4S01475.30, Jcr4S11580.30, Jcr4S00211.50, Jcr4U34885.10, Jcr4S00238.110, Jcr4S05748.30, Jcr4S04742.30, Jcr4S05583.10, Jcr4S06393.40, Jcr4S01779.10, Jcr4S27142.10, Jcr4S08329.20, Jcr4S00124.30, Jcr4S22678.10, Jcr4S00329.70, Jcr4S02954.40, Jcr4S19398.10, Jcr4S08365.20, Jcr4S20743.10, Jcr4S09681.10, Jcr4S00275.40, Jcr4S09225.20,
Jcr4U32356.10, Jcr4S00240.180, Jcr4S07116.20, Jcr4U30876.10, Jcr4S00745.40, Jcr4S04101.20, Jcr4S10377.30, Jcr4S09911.10, Jcr4S17014.30, Jcr4S04105.10, Jcr4S04746.20, Jcr4S08281.10, Jcr4S06044.30, Jcr4S07682.10, Jcr4S16653.20, Jcr4S23582.10, Jcr4U33247.10, Jcr4S01906.70, Jcr4S00126.60, Jcr4S00151.110, Jcr4S00464.70, Jcr4S07524.20, Jcr4S00632.10, Jcr4S06240.10, Jcr4S03107.10,
Jcr4S10609.10, Jcr4S00720.60, Jcr4S28280.10, Jcr4S20134.30, Jcr4S01395.10, Jcr4S00296.200, Jcr4S08543.10, Jcr4S04410.10, Jcr4S04792.20, Jcr4S00655.50, Jcr4S15410.10, Jcr4S13532.20, Jcr4S17054.10, Jcr4S04362.40, Jcr4S06012.10, Jcr4S20426.10, Jcr4S02510.20, Jcr4S10818.10, Jcr4S00653.10, Jcr4S06047.20, Jcr4S00447.20, Jcr4S01273.50, Jcr4U28823.10, Jcr4S17040.30, Jcr4S01945.10,
Jcr4S11950.10, Jcr4S12936.20, Jcr4S02196.90, Jcr4S01141.40, Jcr4S00095.60, Jcr4S01028.50, Jcr4S13352.30, Jcr4S00104.10, Jcr4S11507.30, Jcr4S06784.40, Jcr4S18020.10, Jcr4S00409.150, Jcr4S05605.20, Jcr4S10989.10, Jcr4S00601.60, Jcr4S24243.10, Jcr4S05779.10, Jcr4S00208.170, Jcr4S05714.20, Jcr4S00008.420, Jcr4S04576.20, Jcr4S08027.30, Jcr4S00381.20, Jcr4S01048.30, Jcr4U29356.10,
Jcr4S21407.10, Jcr4S04834.10, Jcr4S00087.210, Jcr4S26626.30, Jcr4S00916.90, Jcr4S14316.20, Jcr4S09593.30, Jcr4S08278.10, Jcr4U30544.10, Jcr4S00579.20, Jcr4S07883.10, Jcr4U33109.10, Jcr4S15496.20, Jcr4S15102.30, Jcr4S00269.20, Jcr4S26568.30, Jcr4S02542.10, Jcr4S00043.120, Jcr4S00150.190, Jcr4S17540.10, Jcr4S01270.50, Jcr4S04999.20, Jcr4S02294.20, Jcr4S01379.60, Jcr4S00944.10,
Jcr4S15498.10, Jcr4S08781.10, Jcr4S08271.20, Jcr4S02887.20, Jcr4S19713.20, Jcr4S03989.30, Jcr4S11046.30, Jcr4S00545.30, Jcr4S04479.20, Jcr4S04971.60, Jcr4S03391.70, Jcr4S06130.20, Jcr4S01806.10, Jcr4U32642.10, Jcr4S04839.10, Jcr4S17000.10, Jcr4S02542.60, Jcr4S02483.10, Jcr4S06308.60, Jcr4U29399.10, Jcr4S05663.30, Jcr4S16052.30, Jcr4S09408.40, Jcr4U34382.10, Jcr4S01502.30,
Jcr4S01559.50, Jcr4S01835.10, Jcr4S09759.10, Jcr4S15777.10, Jcr4S11186.10, Jcr4S12523.10, Jcr4S06081.40, Jcr4S00028.130, Jcr4S01850.80, Jcr4S28466.10, Jcr4S01706.10, Jcr4S00247.120, Jcr4S20529.10, Jcr4S03882.40, Jcr4S26136.30, Jcr4S16063.40, Jcr4S00141.190, Jcr4S00051.50, Jcr4S02337.10, Jcr4S11620.10, Jcr4S01474.40, Jcr4U30605.10, Jcr4S06304.40, Jcr4S02915.10, Jcr4S13767.50,
Jcr4S02530.50, Jcr4S02561.20, Jcr4U38708.10, Jcr4S00356.100, Jcr4S00328.130, Jcr4S00502.100, Jcr4S03427.10, Jcr4S01416.130, Jcr4S19703.20, Jcr4S17038.10, Jcr4S01000.40, Jcr4S08137.20, Jcr4U36389.10, Jcr4S13140.10, Jcr4S01624.50, Jcr4S26653.20, Jcr4S15637.20, Jcr4S09442.50, Jcr4S16731.10, Jcr4S28561.10, Jcr4S00611.140, Jcr4S03799.20, Jcr4U28853.20, Jcr4S01292.10, Jcr4U31937.10,
Jcr4S07170.30, Jcr4S00619.30, Jcr4U31772.10, Jcr4S01273.20, Jcr4U29176.10, Jcr4S12834.30, Jcr4S24868.10, Jcr4U28836.10, Jcr4S03292.40, Jcr4S07516.10, Jcr4S12014.10, Jcr4S02411.20, Jcr4S28299.60, Jcr4S00353.40, Jcr4S03762.50, Jcr4S08101.20, Jcr4S21275.30, Jcr4S27117.10, Jcr4S26565.40, Jcr4S00226.140, Jcr4S00164.10, Jcr4S01097.40, Jcr4S25945.10, Jcr4S03599.20, Jcr4S00514.130,
Jcr4S11630.10, Jcr4S04434.20, Jcr4S08578.20, Jcr4S01523.50, Jcr4S03231.30, Jcr4S27324.10, Jcr4S04358.10, Jcr4S18378.20, Jcr4S11675.10, Jcr4S08252.30, Jcr4S05125.30, Jcr4U29423.10, Jcr4S00617.90, Jcr4S04213.20, Jcr4U35580.10, Jcr4S09348.10, Jcr4S00619.60, Jcr4S04854.20, Jcr4S00947.10, Jcr4S03183.40, Jcr4S26164.30, Jcr4S07765.10, Jcr4S03258.30, Jcr4S03823.90, Jcr4S08627.40,
Jcr4S00563.40, Jcr4S00103.130, Jcr4S03467.40, Jcr4S03430.20, Jcr4S15426.10, Jcr4S25603.20, Jcr4S02652.70, Jcr4S00340.120, Jcr4S02315.20, Jcr4S11124.30, Jcr4S04873.40, Jcr4U31633.10, Jcr4S21168.40, Jcr4S07265.20, Jcr4S04970.30, Jcr4S08024.20, Jcr4S06436.20, Jcr4U31664.10, Jcr4S07919.10, Jcr4S03035.10, Jcr4S05676.10, Jcr4S00232.80, Jcr4S02216.50, Jcr4S14148.10, Jcr4S04156.30,
Jcr4S00329.40, Jcr4S15604.20, Jcr4S16086.20, Jcr4S09210.50, Jcr4S10776.10, Jcr4S01193.100, Jcr4S01642.10, Jcr4S00254.70, Jcr4S00057.110, Jcr4S26443.20, Jcr4S06251.10, Jcr4S13131.10, Jcr4S06310.10, Jcr4S05522.20, Jcr4S01692.20, Jcr4S00616.60, Jcr4S05439.20, Jcr4S09855.10, Jcr4S20875.10, Jcr4S03105.10, Jcr4S03295.20, Jcr4S00039.30, Jcr4S11953.10, Jcr4S01087.60, Jcr4S09262.30,
Jcr4S16651.10, Jcr4S03818.40, Jcr4S11533.10, Jcr4S04717.80, Jcr4S00491.30, Jcr4S11633.10, Jcr4S05522.30, Jcr4S05403.10, Jcr4S01291.70, Jcr4S16481.50, Jcr4S02227.30, Jcr4S01731.20, Jcr4S02866.40, Jcr4S02329.60, Jcr4S04620.20, Jcr4U37045.10, Jcr4S22875.10, Jcr4S04537.10, Jcr4S01802.10, Jcr4S07743.10, Jcr4S20399.10, Jcr4U29273.10, Jcr4S00312.130, Jcr4S20140.10, Jcr4S00115.90,
Jcr4S22448.10, Jcr4S26797.10, Jcr4S00206.40, Jcr4S07966.20, Jcr4S23586.10, Jcr4S13891.10, Jcr4S08546.10, Jcr4S06616.20, Jcr4S19797.10, Jcr4S12782.10, Jcr4S00232.180, Jcr4S04127.10, Jcr4S13077.20, Jcr4S01232.40, Jcr4S02719.30, Jcr4S00190.20, Jcr4S00892.40, Jcr4S22777.10, Jcr4S13488.10, Jcr4S27460.10, Jcr4S14039.10, Jcr4S01147.30, Jcr4S26845.20, Jcr4S11196.20, Jcr4S27393.10,
Jcr4S03592.10, Jcr4S11461.10, Jcr4S00002.130, Jcr4S06855.10, Jcr4U36143.10, Jcr4S00408.20, Jcr4S14239.30, Jcr4S01218.40, Jcr4S10549.10, Jcr4S16297.10, Jcr4S20632.10, Jcr4S05035.20, Jcr4S01538.10, Jcr4S07146.20, Jcr4U33091.10, Jcr4S27087.20, Jcr4S13805.10, Jcr4S26468.10, Jcr4S00055.30, Jcr4S01621.90, Jcr4S05906.20, Jcr4S01460.20, Jcr4S01602.20, Jcr4S16679.10, Jcr4S00843.100,
Jcr4S20820.10, Jcr4S09442.60, Jcr4S28232.10, Jcr4S00811.100, Jcr4S00150.10, Jcr4S09658.30, Jcr4S08467.10, Jcr4S21042.10, Jcr4S00020.10, Jcr4S00114.150, Jcr4S02696.50, Jcr4S02790.10, Jcr4S02614.20, Jcr4S03195.40, Jcr4S00005.120, Jcr4S07942.10, Jcr4S03189.30, Jcr4S27704.10, Jcr4S08198.10, Jcr4S13946.10, Jcr4S09929.10, Jcr4S27794.20, Jcr4S10025.10, Jcr4S25809.10, Jcr4S00615.100,
Jcr4S11478.10, Jcr4S20566.10, Jcr4S18677.10, Jcr4S14076.10, Jcr4S00172.150, Jcr4S13695.30, Jcr4S02290.60, Jcr4S04530.10, Jcr4S00596.20, Jcr4S13537.30, Jcr4S19957.10, Jcr4U30532.20, Jcr4S09352.90, Jcr4S11589.10, Jcr4S13448.10, Jcr4S05781.20, Jcr4S03525.10, Jcr4S07124.20, Jcr4S20080.10, Jcr4S00323.20, Jcr4U34546.10, Jcr4S04200.20, Jcr4S21982.10, Jcr4S08234.10, Jcr4S00381.60,
Jcr4S00409.80, Jcr4S01519.50, Jcr4S06995.10, Jcr4S01664.70, Jcr4S21964.10, Jcr4S00094.90, Jcr4S16121.20, Jcr4S03847.10, Jcr4S11366.10, Jcr4S07908.10, Jcr4S00066.50, Jcr4S07151.40, Jcr4S00057.10, Jcr4S00665.90, Jcr4S01843.20, Jcr4S10829.10, Jcr4U30916.10, Jcr4S00228.30, Jcr4S01704.20, Jcr4U30000.10, Jcr4S00885.20, Jcr4S00664.130, Jcr4S03396.40, Jcr4S19485.10, Jcr4S16134.10,
Jcr4U39001.10, Jcr4S20370.10, Jcr4S02370.50, Jcr4S15943.30, Jcr4S19423.10, Jcr4S04617.30, Jcr4S06926.10, Jcr4S05755.30, Jcr4S10546.10, Jcr4S07005.20, Jcr4S00502.40, Jcr4S02861.30, Jcr4S01613.60, Jcr4S02691.20, Jcr4S02977.20, Jcr4S02411.10, Jcr4S09864.40, Jcr4S10678.10, Jcr4S00751.20, Jcr4S11354.20, Jcr4S01506.30, Jcr4S12927.10, Jcr4S06019.10, Jcr4S00688.90, Jcr4S00409.90,
Jcr4S27908.10, Jcr4S09894.10, Jcr4S26163.20, Jcr4S03851.40, Jcr4S00262.70, Jcr4S15342.10, Jcr4S08411.10, Jcr4S07985.30, Jcr4S13145.10, Jcr4S01225.50, Jcr4S00856.60, Jcr4S03722.10, Jcr4S00205.40, Jcr4S14310.20, Jcr4S02508.10, Jcr4S00158.170, Jcr4S16111.10, Jcr4S05281.20, Jcr4S01431.20, Jcr4S03659.20, Jcr4S00401.110, Jcr4S01918.20, Jcr4S03448.30, Jcr4S26892.20, Jcr4S26944.30,
Jcr4S25955.20, Jcr4S05961.30, Jcr4S00039.50, Jcr4S07504.10, Jcr4S02607.20, Jcr4S08792.10, Jcr4S00664.60, Jcr4S05866.20, Jcr4S19791.20, Jcr4S21392.10, Jcr4S07282.30, Jcr4S02542.20, Jcr4S03058.30, Jcr4S17027.10, Jcr4S02763.20, Jcr4S27146.30, Jcr4S00833.20, Jcr4S17047.30, Jcr4S16938.10, Jcr4S05455.20, Jcr4S25023.10, Jcr4S01774.60, Jcr4S00297.70, Jcr4S00072.20, Jcr4S00074.60,
Jcr4S13079.10, Jcr4S00464.20, Jcr4S05806.10, Jcr4S08352.20, Jcr4S17787.10, Jcr4S04435.40, Jcr4S00296.150, Jcr4S00591.130, Jcr4S00300.150, Jcr4S00337.10, Jcr4S16426.30, Jcr4S08416.20, Jcr4S01114.20, Jcr4U34358.10, Jcr4S01808.10, Jcr4S20682.10, Jcr4S00032.20, Jcr4S04848.30, Jcr4S27276.10, Jcr4S00781.70, Jcr4S02801.10, Jcr4S00223.60, Jcr4S00588.50, Jcr4S20549.10, Jcr4S03909.20,
Jcr4S01784.40, Jcr4S10762.10, Jcr4S13179.20, Jcr4S08109.10, Jcr4U30654.20, Jcr4U28989.30, Jcr4S01842.10, Jcr4S14101.10, Jcr4S02543.10, Jcr4S05493.30, Jcr4S20518.10, Jcr4S28097.10, Jcr4S13252.20, Jcr4S03058.60, Jcr4S10317.30, Jcr4S01242.20, Jcr4S01500.30, Jcr4S07989.20, Jcr4S03772.30, Jcr4S16074.20, Jcr4S13334.10, Jcr4S25476.40, Jcr4S00225.100, Jcr4S01880.90, Jcr4S03681.10,
Jcr4S04533.20, Jcr4U29822.20, Jcr4U33232.10, Jcr4S02869.70, Jcr4S02942.80, Jcr4S00126.110, Jcr4S04892.20, Jcr4S21905.10, Jcr4S03309.10, Jcr4S26828.10, Jcr4S19578.20, Jcr4S00172.140, Jcr4S08546.20, Jcr4S06626.10, Jcr4S10334.20, Jcr4S17004.10, Jcr4S16809.20, Jcr4S10011.10, Jcr4S03847.50, Jcr4S07596.10, Jcr4S00619.100, Jcr4U34374.10, Jcr4S00072.10, Jcr4S08338.40, Jcr4S02319.30,
Jcr4S02189.50, Jcr4U33413.10, Jcr4S04770.20, Jcr4S13875.10, Jcr4S09060.30, Jcr4S01213.10, Jcr4S03882.20, Jcr4U35922.10, Jcr4S03892.10, Jcr4S28238.10, Jcr4S10992.20, Jcr4S00063.180, Jcr4S00872.40, Jcr4S25541.10, Jcr4S02929.20, Jcr4S20831.20, Jcr4S12780.10, Jcr4S02923.50, Jcr4S00135.50, Jcr4S03852.10, Jcr4S02478.30, Jcr4S00492.40, Jcr4S02384.40, Jcr4S05717.10, Jcr4S00969.60,
Jcr4S05721.10, Jcr4S21302.10, Jcr4S02991.20, Jcr4S01563.50, Jcr4S28183.10, Jcr4S02187.20, Jcr4S06784.30, Jcr4U30147.10, Jcr4S14610.10, Jcr4S17694.10, Jcr4S01231.30, Jcr4S24682.10, Jcr4S09352.50, Jcr4U30318.20, Jcr4S00632.100, Jcr4S03522.20, Jcr4S00402.20, Jcr4S04149.70, Jcr4S21177.10, Jcr4S00431.30, Jcr4S01349.30, Jcr4U34659.10, Jcr4S01651.10, Jcr4S04783.30, Jcr4S00279.120,
Jcr4S02862.10, Jcr4U29062.10, Jcr4S26810.20, Jcr4S02363.10, Jcr4S00147.50, Jcr4U29030.10, Jcr4S07479.20, Jcr4U30954.10, Jcr4U36972.10, Jcr4S06351.30, Jcr4U29613.10, Jcr4S02621.10, Jcr4S00735.30, Jcr4S06128.20, Jcr4S02867.10, Jcr4S10637.10, Jcr4S00907.20, Jcr4S27921.10, Jcr4S19596.10, Jcr4S01653.20, Jcr4S16522.20, Jcr4U31898.20, Jcr4U33119.10, Jcr4S00491.70, Jcr4S20049.20,
Jcr4S16236.10, Jcr4S01977.30, Jcr4S01624.20, Jcr4S20926.20, Jcr4U30006.20, Jcr4S09315.30, Jcr4S07242.60, Jcr4S00745.10, Jcr4S03824.50, Jcr4S06785.20, Jcr4U29923.10, Jcr4S00098.10, Jcr4S26589.30, Jcr4S24165.10, Jcr4S10764.30, Jcr4U31564.10, Jcr4S00845.160, Jcr4S03646.30, Jcr4S09054.10, Jcr4S17580.10, Jcr4S16047.20, Jcr4S26214.20, Jcr4S01220.30, Jcr4S02456.60, Jcr4S17355.10,
Jcr4S15744.10, Jcr4S01666.50, Jcr4U29117.10, Jcr4S00072.130, Jcr4S07715.10, Jcr4S02140.30, Jcr4S06439.20, Jcr4S06146.50, Jcr4S06903.10, Jcr4S12978.10, Jcr4S11635.10, Jcr4S12873.20, Jcr4S06658.30, Jcr4S03068.10, Jcr4S04554.40, Jcr4S04543.30, Jcr4S08796.10, Jcr4S00706.50, Jcr4S03294.10, Jcr4S00575.80, Jcr4S00514.150, Jcr4S20775.40, Jcr4S00937.40, Jcr4S01572.10, Jcr4S11204.10,
Jcr4S16560.70, Jcr4S25986.10, Jcr4S00889.30, Jcr4S09873.20, Jcr4S05493.20, Jcr4S14346.20, Jcr4S13487.10, Jcr4S21315.10, Jcr4S24150.10, Jcr4S00219.20, Jcr4S06491.20, Jcr4S00198.30, Jcr4S21018.10, Jcr4S03700.10, Jcr4U31733.10, Jcr4S00904.50, Jcr4S02861.40, Jcr4S04733.30, Jcr4S02869.40, Jcr4S01338.90, Jcr4S00004.70, Jcr4S00004.300, Jcr4S08625.10, Jcr4S00653.50, Jcr4S02869.80,
Jcr4S20440.10, Jcr4S03164.30, Jcr4S23844.10, Jcr4S00231.70, Jcr4S02536.10, Jcr4S05976.70, Jcr4S00699.90, Jcr4S26082.20, Jcr4S00206.70, Jcr4S01510.90, Jcr4S10794.20, Jcr4S01592.20, Jcr4S16694.10, Jcr4S01502.10, Jcr4S00003.130, Jcr4S07561.20, Jcr4S00472.90, Jcr4S00105.140, Jcr4S02081.40, Jcr4S07308.30, Jcr4S05238.60, Jcr4S00152.50, Jcr4S05273.30, Jcr4S00466.120, Jcr4S13657.10,
Jcr4S00677.20, Jcr4S04064.20, Jcr4S04380.50, Jcr4S08037.20, Jcr4S08056.30, Jcr4S00070.10, Jcr4S27635.20, Jcr4U30765.20, Jcr4S20358.10, Jcr4S09035.10, Jcr4S13893.10, Jcr4U36763.10, Jcr4S00108.230, Jcr4S02589.20, Jcr4S00642.60, Jcr4S05779.50, Jcr4S09460.10, Jcr4U33213.10, Jcr4S11347.20, Jcr4S00504.170, Jcr4S03023.30, Jcr4S03615.10, Jcr4S00077.160, Jcr4S28652.20, Jcr4S09409.20,
Jcr4S17249.10, Jcr4S06088.20, Jcr4S00576.40, Jcr4S03396.20, Jcr4S06839.10, Jcr4S15684.10, Jcr4S08338.30, Jcr4S04230.60, Jcr4S08690.10, Jcr4U32604.10, Jcr4S05784.30, Jcr4S15213.20, Jcr4S03255.20, Jcr4S13356.20, Jcr4S00713.50, Jcr4S09360.10, Jcr4S04091.30, Jcr4S11602.30, Jcr4S00775.20, Jcr4S02617.10, Jcr4S10257.10, Jcr4S03357.10, Jcr4S27373.20, Jcr4S12617.10, Jcr4S03222.10,
Jcr4S05587.10, Jcr4S00898.70, Jcr4S14427.10, Jcr4U38062.10, Jcr4S12539.30, Jcr4S01766.50, Jcr4S04197.10, Jcr4S01112.30, Jcr4S27448.10, Jcr4S21575.20, Jcr4S00164.20, Jcr4S26984.20, Jcr4S01167.30, Jcr4U33308.10, Jcr4S00008.90, Jcr4S00603.60, Jcr4S03163.10, Jcr4S00458.70, Jcr4S22602.10, Jcr4S03288.30, Jcr4S01016.10, Jcr4S00616.30, Jcr4S27862.30, Jcr4S04385.10, Jcr4S01708.10,
Jcr4S00940.20, Jcr4S20530.10, Jcr4S00094.130, Jcr4S16813.20, Jcr4S11844.20, Jcr4S00114.120, Jcr4S07295.40, Jcr4S15905.20, Jcr4S11115.10, Jcr4S00665.80, Jcr4U36438.10, Jcr4S12125.30, Jcr4S03418.40, Jcr4S04696.40, Jcr4S04236.20, Jcr4S08038.30, Jcr4U29829.10, Jcr4S02734.60, Jcr4S11792.20, Jcr4S04496.10, Jcr4S01004.40, Jcr4S08249.10, Jcr4S03214.20, Jcr4S05643.30, Jcr4U31858.10,
Jcr4S03949.30, Jcr4S02595.20, Jcr4S27783.10, Jcr4S08165.20, Jcr4U36184.10, Jcr4S04660.10, Jcr4S03960.40, Jcr4S15930.10, Jcr4S00727.10, Jcr4S27392.20, Jcr4S00497.40, Jcr4U31180.20, Jcr4S27815.10, Jcr4S07189.10, Jcr4S10436.10, Jcr4S00019.60, Jcr4S12558.10, Jcr4S08357.20, Jcr4S00464.40, Jcr4S02615.10, Jcr4S13113.20, Jcr4S00138.20, Jcr4U34311.10, Jcr4S00600.150, Jcr4U31493.10,
Jcr4S28521.10, Jcr4S00907.60, Jcr4S00488.50, Jcr4S00599.100, Jcr4S16722.10, Jcr4S28555.10, Jcr4S07189.20, Jcr4S20789.10, Jcr4S03342.80, Jcr4S01538.20, Jcr4S12125.10, Jcr4S08128.10, Jcr4S00126.40, Jcr4S04311.20, Jcr4S02530.20, Jcr4S06393.30, Jcr4S16959.20, Jcr4S00795.70, Jcr4S09423.10, Jcr4S00576.20, Jcr4S02392.10, Jcr4S00936.20, Jcr4S07073.10, Jcr4S07922.30, Jcr4S00001.120,
Jcr4S20142.20, Jcr4S13029.30, Jcr4S08433.10, Jcr4S04030.20, Jcr4S01062.40, Jcr4U29350.10, Jcr4S01059.40, Jcr4S16881.30, Jcr4U29921.30, Jcr4S28321.20, Jcr4S10971.40, Jcr4S00493.20, Jcr4S03691.30, Jcr4S26903.10, Jcr4S16616.10, Jcr4S09728.50, Jcr4S05774.10, Jcr4S00982.130, Jcr4S02168.10, Jcr4S14805.10, Jcr4S00375.70, Jcr4S02007.30, Jcr4S03670.30, Jcr4S00494.50, Jcr4S05238.40,
Jcr4S00135.180, Jcr4S27075.30, Jcr4S00253.130, Jcr4S05680.20, Jcr4S00402.60, Jcr4S16294.30, Jcr4U34414.10, Jcr4S05761.40, Jcr4S08550.20, Jcr4S01394.40, Jcr4U29876.10, Jcr4S09774.10, Jcr4U32913.10, Jcr4S16486.10, Jcr4S26600.20, Jcr4S11055.60, Jcr4S16085.10, Jcr4S02371.20, Jcr4S00610.40, Jcr4U32128.20, Jcr4S22017.10, Jcr4S01230.30, Jcr4U31736.20, Jcr4S04243.30, Jcr4S20343.10,
Jcr4S02983.10, Jcr4S00628.120, Jcr4S00541.110, Jcr4S06972.20, Jcr4S01668.20, Jcr4S21381.10, Jcr4S23583.10, Jcr4S00717.40, Jcr4S01653.60, Jcr4S01646.30, Jcr4S00823.20, Jcr4S02456.70, Jcr4S10491.10, Jcr4S00542.40, Jcr4S04071.10, Jcr4U38630.10, Jcr4S00584.140, Jcr4U32184.20, Jcr4S27223.10, Jcr4S00043.140, Jcr4S14461.30, Jcr4S26568.20, Jcr4S05309.10, Jcr4S06972.30, Jcr4S08711.20,
Jcr4S08997.30, Jcr4S03289.60, Jcr4S03453.50, Jcr4S00146.50, Jcr4S00610.140, Jcr4S16605.20, Jcr4S01283.10, Jcr4S00424.90, Jcr4S02066.10, Jcr4S08567.10, Jcr4S12890.10, Jcr4U29709.10, Jcr4S07331.60, Jcr4S14468.20, Jcr4S04301.30, Jcr4S02190.70, Jcr4S07174.30, Jcr4S03094.30, Jcr4S27551.20, Jcr4S20220.20, Jcr4U28958.10, Jcr4U30358.10, Jcr4S03594.20, Jcr4S04031.30, Jcr4S01845.40,
Jcr4S07621.10, Jcr4S01727.20, Jcr4S02137.30, Jcr4S20307.20, Jcr4S04635.70, Jcr4S14684.10, Jcr4S00586.40, Jcr4S21348.20, Jcr4S03000.40, Jcr4U29015.30, Jcr4S12685.20, Jcr4S04971.20, Jcr4S00205.150, Jcr4S00739.10, Jcr4S06157.40, Jcr4S26762.10, Jcr4S09632.20, Jcr4S02089.30, Jcr4S21465.20, Jcr4S08220.20, Jcr4U29499.10, Jcr4S08552.30, Jcr4S04429.10, Jcr4S02802.30, Jcr4S13730.10,
Jcr4S04215.50, Jcr4S16243.20, Jcr4S20280.10, Jcr4S00022.210, Jcr4S03599.30, Jcr4S23694.10, Jcr4U32380.10, Jcr4S01290.20, Jcr4S04433.10, Jcr4S08445.10, Jcr4U31424.10, Jcr4S16497.20, Jcr4S01977.10, Jcr4U29532.10, Jcr4S00307.90, Jcr4S03486.30, Jcr4S04680.20, Jcr4U29971.10, Jcr4S00340.130, Jcr4S04601.10, Jcr4S09709.30, Jcr4S00243.90, Jcr4S28452.20, Jcr4S16470.20, Jcr4S10651.10,
Jcr4S13213.30, Jcr4S00660.50, Jcr4S00076.20, Jcr4S24290.30, Jcr4S06073.10, Jcr4U28960.30, Jcr4S04089.10, Jcr4S09340.10, Jcr4S03180.10, Jcr4S16472.10, Jcr4S17593.10, Jcr4S00344.50, Jcr4S03199.10, Jcr4S19706.10, Jcr4S01317.20, Jcr4S04231.20, Jcr4S15588.10, Jcr4S00729.10, Jcr4S02615.30, Jcr4U29048.20, Jcr4S05974.10, Jcr4S06063.20, Jcr4S08230.20, Jcr4S00148.10, Jcr4S01946.10,
Jcr4S08384.10, Jcr4S16863.20, Jcr4S26865.20, Jcr4S09495.10, Jcr4S00576.100, Jcr4S00193.90, Jcr4S13554.10, Jcr4S02541.80, Jcr4S00544.40, Jcr4S00788.60, Jcr4S14191.10, Jcr4S00456.150, Jcr4S15102.10, Jcr4S00080.90, Jcr4S28299.10, Jcr4S04462.40, Jcr4S03654.10, Jcr4S08406.10, Jcr4S06420.20, Jcr4S09601.10, Jcr4S16994.30, Jcr4S02300.20, Jcr4S23933.10, Jcr4S02567.20, Jcr4S00401.40,
Jcr4S02840.10, Jcr4S03140.50, Jcr4S16826.20, Jcr4S00579.10, Jcr4S01199.20, Jcr4S00025.140, Jcr4S08185.20, Jcr4U32676.10, Jcr4S11201.20, Jcr4U29208.10, Jcr4S24909.20, Jcr4S05524.10, Jcr4S01620.30, Jcr4S01391.10, Jcr4S01635.30, Jcr4S09352.60, Jcr4U30858.10, Jcr4S06166.50, Jcr4S00441.10, Jcr4S06323.40, Jcr4S14719.10, Jcr4S13679.50, Jcr4S00811.40, Jcr4S13215.20, Jcr4S11591.40,
Jcr4S21396.30, Jcr4S26439.10, Jcr4S20428.10, Jcr4S14587.10, Jcr4U30162.10, Jcr4S13362.10, Jcr4S21319.10, Jcr4S09490.40, Jcr4U34369.10, Jcr4S00002.290, Jcr4S04088.20, Jcr4S06434.20, Jcr4S08032.10, Jcr4S08193.30, Jcr4S24415.10, Jcr4S13888.30, Jcr4S02910.30, Jcr4S08087.10, Jcr4S03483.20, Jcr4S02354.40, Jcr4U34649.10, Jcr4S02829.10, Jcr4S16675.20, Jcr4S12756.10, Jcr4S01340.100,
Jcr4S23080.10, Jcr4S06452.60, Jcr4S20916.20, Jcr4S00153.70, Jcr4S10812.20, Jcr4S00003.80, Jcr4S15928.20, Jcr4S03846.30, Jcr4S02244.10, Jcr4S00269.50, Jcr4S01101.90, Jcr4S00655.80, Jcr4S00037.100, Jcr4S18805.10, Jcr4S07877.10, Jcr4U28871.30, Jcr4S07767.10, Jcr4S08847.10, Jcr4S26767.10, Jcr4S11457.10, Jcr4S00030.130, Jcr4S03965.10, Jcr4S25987.20, Jcr4S20341.30, Jcr4S01116.90,
Jcr4S02353.20, Jcr4S02494.10, Jcr4S20733.10, Jcr4S26863.30, Jcr4S00031.110, Jcr4S00066.80, Jcr4S13850.10, Jcr4S02463.20, Jcr4S03933.10, Jcr4S05387.10, Jcr4U29132.20, Jcr4S09342.20, Jcr4U34361.10, Jcr4S15949.30, Jcr4S02483.20, Jcr4S01444.90, Jcr4S09473.20, Jcr4U34309.10, Jcr4S04457.20, Jcr4U32850.10, Jcr4U34809.10, Jcr4S01116.10, Jcr4S08201.20, Jcr4U29306.10, Jcr4S01769.30
